LPS core biosynthesis in Rathayibacter tritici

Class: Bacterial outer membrane biogenesis. Proteins placed by automatic annotation (unreviewed entries).

Member: D-glycero-beta-D-manno-heptose 1-phosphate adenylyltransferase (EC 2.7.7.70). Genes: A6122_0937 (A0A160KR57)
  D-glycero-beta-D-manno-heptose 1-phosphate + ATP + H(+) = ADP-D-glycero-beta-D-manno-heptose + diphosphate [RHEA:27465]
